Protoheme biosynthesis in Leadbetterella byssophila DSM 17132

Class: Porphyrin-containing compound metabolism. Proteins placed by automatic annotation (unreviewed entries).

Sub-pathway: protoheme from protoporphyrin-IX
Step 1 of 1: protoporphyrin ferrochelatase (EC 4.98.1.1); coproporphyrin ferrochelatase (EC 4.99.1.9). Genes: hemH (Lbys_2014, E4RT02)
  heme b + 2 H(+) = protoporphyrin IX + Fe(2+) [RHEA:22584]
  Fe-coproporphyrin III + 2 H(+) = coproporphyrin III + Fe(2+) [RHEA:49572]
